Chromatin organisation > epigenetic state regulation > RNA-independent DNA methylation > BAH-PHD-CPL chromatin silencing regulator complex > histone methylation reader component *(AIPP3)
Solanum tuberosum, MapMan bin assignment (Mercator4 v7, UniTato)

Identifier: 11.5.2.7.1
Parent bin: Chromatin organisation > epigenetic state regulation > RNA-independent DNA methylation > BAH-PHD-CPL chromatin silencing regulator complex

Genes assigned to this bin (1):
- Soltu.DM.08G027800
